Oxidative Phosphorylation in Dyella thiooxydans ATSB10
Subsystem of EMBL GEMs Dyella thiooxydans ATSB10, a genome-scale metabolic model of Dyella thiooxydans ATSB10. It holds 15 reactions and 24 genes.
The model file names no subsystems; reactions are grouped by the subsystem or pathway that their identifiers have in BiGG, VMH, KEGG or MetaCyc, so a group may be only a fragment of its pathway.

- ATP [cytosol] + H2O [cytosol] + Calcium [extracellular space] → ADP [cytosol] + Calcium [cytosol] + H+ [cytosol] + Phosphate [cytosol]. Calcium transport via ABC system (EC 3.6.3.8), encoded by WP_063674357.1.
- 2 H+ [cytosol] + 0.5 O2 [cytosol] + Ubiquinol-8 [cytosol] → H2O [cytosol] + Ubiquinone-8 [cytosol] + 2 H+ [extracellular space]. Cytochrome oxidase bd (ubiquinol-8: 2 protons), encoded by WP_063671181.1 and WP_063671182.1.
- 2 H+ [cytosol] + 0.5 O2 [cytosol] + Ubiquinol-8 [cytosol] → H2O [cytosol] + Ubiquinone-8 [cytosol] + 2 H+ [periplasm]. Cytochrome oxidase bd (ubiquinol-8: 2 protons) (periplasm), encoded by (WP_063671181.1 and WP_063671182.1) or (WP_063673005.1 and WP_063674465.1).
- 2.5 H+ [cytosol] + 0.5 O2 [cytosol] + Ubiquinol-8 [cytosol] → H2O [cytosol] + Ubiquinone-8 [cytosol] + 2.5 H+ [extracellular space]. Cytochrome oxidase bo3 (ubiquinol-8: 2.5 protons), encoded by WP_063670619.1 and WP_063670621.1 and WP_063670623.1 and WP_083966064.1.
- 4 H+ [cytosol] + 0.5 O2 [cytosol] + Ubiquinol-8 [cytosol] → H2O [cytosol] + Ubiquinone-8 [cytosol] + 4 H+ [periplasm]. Cytochrome oxidase bo3 (ubiquinol-8: 4 protons) (periplasm), encoded by (WP_063670230.1 and WP_063670619.1 and WP_063670621.1 and WP_083966064.1) or (WP_063670619.1 and WP_063670621.1 and WP_063670623.1 and WP_083966064.1).
- Ubiquinone-8 [cytosol] + D-Glucose [extracellular space] + H2O [extracellular space] → Ubiquinol-8 [cytosol] + D-Gluconate [extracellular space] + H+ [extracellular space]. Glucose dehydrogenase (ubiquinone-8 as acceptor), encoded by WP_083966085.1.
- Ubiquinone-8 [cytosol] + D-Glucose [periplasm] + H2O [periplasm] → Ubiquinol-8 [cytosol] + D-Gluconate [periplasm] + H+ [periplasm]. Glucose dehydrogenase (ubiquinone-8 as acceptor) (periplasm), encoded by WP_083966085.1.
- H+ + NADPH + Ubiquinone-8 → NADP+ + Ubiquinol-8 in the cytosol. NADPH Quinone Reductase (Ubiquinone-8), encoded by WP_063673944.1.
- NAD+ + NADPH → NADH + NADP+ in the cytosol. NAD transhydrogenase (EC 1.6.1.3), encoded by WP_017463781.1 and WP_063672382.1 and WP_063672385.1.
- H2O + Pyruvate + Ubiquinone-8 → Acetate + CO2 + Ubiquinol-8 in the cytosol. Pyruvate oxidase, encoded by WP_063673419.1.
- H+ + NADPH + Ubiquinone → NADP+ + Ubiquinol in the cytosol. QRr, encoded by WP_063674350.1.
- H+ + NADPH + Oxidized thioredoxin → NADP+ + Reduced thioredoxin in the cytosol. Thioredoxin reductase (NADPH) (EC 1.8.1.9), encoded by WP_063670020.1 or WP_063670245.1 or WP_063670759.1 or WP_063671420.1 or WP_063672030.1 or (WP_017463719.1 and WP_063670759.1) or (WP_063670759.1 and WP_063672030.1).
- 2 H+ [cytosol] + Menaquinol 8 [cytosol] + 0.5 O2 [cytosol] → H2O [cytosol] + Menaquinone 8 [cytosol] + 2 H+ [periplasm]. Cytochrome oxidase bd (menaquinol-8: 2 protons) (periplasm), encoded by WP_063671181.1 and WP_063671182.1.
- H+ + Menaquinone 8 + NADH → Menaquinol 8 + NAD+ in the cytosol. NADH dehydrogenase (menaquinone-8 & 0 protons), encoded by WP_063672371.1.
- H+ + Menaquinone 8 + NADPH → Menaquinol 8 + NADP+ in the cytosol. NADPH Quinone Reductase (Menaquinone-8), encoded by WP_063672371.1.